Pathway: Butanoate metabolism - Allobosea vestrisii
KEGG pathway bves00650
Organism: Allobosea vestrisii (Prokaryotes > Bacteria > Alphaproteobacteria > Allobosea)
Genes are placed on KEGG's reference pathway by orthology. The organism may not use every step.
Class: Metabolism > Carbohydrate metabolism

Ketone body biosynthesis, acetyl-CoA => acetoacetate/3-hydroxybutyrate/acetone (module M00088, partly present)
Step 1: Acetyl-CoA <=> Acetoacetyl-CoA. 2 Acetyl-CoA <=> CoA + Acetoacetyl-CoA (R00238, EC 2.3.1.9). Catalysed by acetyl-CoA C-acetyltransferase: QO058_08035, QO058_13280, QO058_22605, bktB (QO058_27730).
Step 2: Acetoacetyl-CoA + Acetyl-CoA => (S)-3-Hydroxy-3-methylglutaryl-CoA. Reaction R01978. No gene is listed for this step.
Step 3: (S)-3-Hydroxy-3-methylglutaryl-CoA => Acetoacetate + Acetyl-CoA. (S)-3-Hydroxy-3-methylglutaryl-CoA <=> Acetyl-CoA + Acetoacetate (R01360, EC 4.1.3.4). Catalysed by hydroxymethylglutaryl-CoA lyase: QO058_01260, QO058_04645.
Step 4: Acetoacetate <=> (R)-3-Hydroxybutanoate. (R)-3-Hydroxybutanoate + NAD+ <=> Acetoacetate + NADH + H+ (R01361, EC 1.1.1.30). Catalysed by 3-hydroxybutyrate dehydrogenase: QO058_09950, QO058_13330.
Step 5: From the product of step 3: Acetoacetate => Acetone. Acetoacetate <=> Acetone + CO2 (R01366, EC 4.1.1.4). Catalysed by acetoacetate decarboxylase: QO058_09945.

GABA (gamma-Aminobutyrate) shunt (module M00027, partly present)
Step 1: L-Glutamate => 4-Aminobutanoate. Reaction R00261. No gene is listed for this step.
Step 2: 4-Aminobutanoate <=> Succinate semialdehyde. 4-Aminobutanoate + Pyruvate <=> Succinate semialdehyde + L-Alanine (R10178, EC 2.6.1.96). Catalysed by 4-aminobutyrate---pyruvate transaminase: QO058_11945.
Step 3: Succinate semialdehyde => Succinate. Succinate semialdehyde + NAD+ + H2O <=> Succinate + NADH + H+ (R00713, EC 1.2.1.16). Catalysed by succinate-semialdehyde dehydrogenase / glutarate-semialdehyde dehydrogenase: QO058_11760, QO058_12480, QO058_26065. Alternatively: Succinate semialdehyde + NADP+ + H2O <=> Succinate + NADPH + H+ (R00714, EC 1.2.1.16, 1.2.1.79). Catalysed by succinate-semialdehyde dehydrogenase / glutarate-semialdehyde dehydrogenase: QO058_11760, QO058_12480, QO058_26065.

Further reactions
* Acetoacetate <=> Acetoacetyl-CoA. Succinyl-CoA + Acetoacetate <=> Succinate + Acetoacetyl-CoA (R00410, EC 2.8.3.5). Catalysed by 3-oxoacid CoA-transferase subunit A: QO058_01255, QO058_18330; 3-oxoacid CoA-transferase subunit B: QO058_01250, QO058_18335.
* Succinate <=> Fumarate. Quinone + Succinate <=> Hydroquinone + Fumarate (R02164, EC 1.3.5.1). Catalysed by succinate dehydrogenase flavoprotein subunit: sdhA (QO058_14875); succinate dehydrogenase iron-sulfur subunit: QO058_14870; succinate dehydrogenase cytochrome b subunit: sdhC (QO058_14885); succinate dehydrogenase membrane anchor subunit: sdhD (QO058_14880).
* (R)-Malate <=> Pyruvate. (R)-Malate + NAD+ <=> Pyruvate + CO2 + NADH + H+ (R00215, EC 1.1.1.83). Catalysed by tartrate dehydrogenase/decarboxylase / D-malate dehydrogenase: QO058_23420.
* Pyruvate => (S)-2-Acetolactate. (S)-2-Acetolactate + CO2 <=> 2 Pyruvate (R00226, EC 2.2.1.6). Catalysed by acetolactate synthase I/II/III large subunit: QO058_02445, QO058_05505, QO058_07750, QO058_18795, QO058_20350, QO058_21915, QO058_22175; acetolactate synthase I/III small subunit: ilvN (QO058_05490).
* Butanoyl-CoA => Crotonoyl-CoA. Butanoyl-CoA + FAD <=> FADH2 + Crotonoyl-CoA (R01175, EC 1.3.8.1). Catalysed by butyryl-CoA dehydrogenase: QO058_23260.
* Crotonoyl-CoA <=> (S)-3-Hydroxybutanoyl-CoA. (S)-3-Hydroxybutanoyl-CoA <=> Crotonoyl-CoA + H2O (R03026, EC 4.2.1.17). Catalysed by enoyl-CoA hydratase: QO058_16545; 3-hydroxyacyl-CoA dehydrogenase / enoyl-CoA hydratase / 3-hydroxybutyryl-CoA epimerase: QO058_22610.
* (S)-3-Hydroxybutanoyl-CoA <=> Acetoacetyl-CoA. (S)-3-Hydroxybutanoyl-CoA + NAD+ <=> Acetoacetyl-CoA + NADH + H+ (R01975, EC 1.1.1.35). Catalysed by 3-hydroxyacyl-CoA dehydrogenase / enoyl-CoA hydratase / 3-hydroxybutyryl-CoA epimerase: QO058_22610; 3-hydroxyacyl-CoA dehydrogenase: QO058_08530.
* (S)-3-Hydroxybutanoyl-CoA <=> Acetoacetyl-CoA. (S)-3-Hydroxybutanoyl-CoA + NADP+ <=> Acetoacetyl-CoA + NADPH + H+ (R01976, EC 1.1.1.157). Catalysed by 3-hydroxybutyryl-CoA dehydrogenase: QO058_14765.
* (S)-3-Hydroxybutanoyl-CoA <=> (R)-3-Hydroxybutanoyl-CoA (R03276, EC 5.1.2.3). Catalysed by 3-hydroxyacyl-CoA dehydrogenase / enoyl-CoA hydratase / 3-hydroxybutyryl-CoA epimerase: QO058_22610.
* (R)-3-Hydroxybutanoyl-CoA <=> Acetoacetyl-CoA. (R)-3-Hydroxybutanoyl-CoA + NADP+ <=> Acetoacetyl-CoA + NADPH + H+ (R01977, EC 1.1.1.36). Catalysed by acetoacetyl-CoA reductase: phbB (QO058_13270).
* (R)-3-Hydroxybutanoyl-CoA <=> Crotonoyl-CoA. (R)-3-Hydroxybutanoyl-CoA <=> Crotonoyl-CoA + H2O (R03027, EC 4.2.1.55). Catalysed by 3-hydroxybutyryl-CoA dehydratase: QO058_22650.
* Poly-beta-hydroxybutyrate <=> (R)-3-((R)-3-Hydroxybutanoyloxy)butanoate. Poly-beta-hydroxybutyrate + H2O <=> Poly[(R)-3-hydroxybutanoate]x + (R)-3-((R)-3-Hydroxybutanoyloxy)butanoate (R05118, EC 3.1.1.75). Catalysed by poly(3-hydroxybutyrate) depolymerase: phaZ (QO058_16395).
* 4-Hydroxybutanoic acid <=> Succinate semialdehyde. 4-Hydroxybutanoic acid + NAD+ <=> Succinate semialdehyde + NADH + H+ (R01644, EC 1.1.1.61). Catalysed by 4-hydroxybutyrate dehydrogenase: QO058_26795; 4-hydroxybutyrate dehydrogenase / sulfolactaldehyde 3-reductase: QO058_20595.
* Vinylacetyl-CoA <=> Crotonoyl-CoA (R03031, EC 5.3.3.3). Catalysed by 4-hydroxybutyryl-CoA dehydratase / vinylacetyl-CoA-Delta-isomerase: QO058_18135.
* 4-Hydroxybutyryl-CoA <=> Crotonoyl-CoA. 4-Hydroxybutyryl-CoA <=> Crotonoyl-CoA + H2O (R10782, EC 4.2.1.120). Catalysed by 4-hydroxybutyryl-CoA dehydratase / vinylacetyl-CoA-Delta-isomerase: QO058_18135.

Compounds on the reference map, across all species
Pyruvate; Acetyl-CoA; L-Glutamate; 2-Oxoglutarate; Succinate; Succinyl-CoA; Fumarate; Methanol; Butanoyl-CoA; Acetoacetate; Acetone; Succinate semialdehyde; Butanoic acid; Acetoacetyl-CoA; 4-Aminobutanoate; (S)-3-Hydroxy-3-methylglutaryl-CoA; (R)-Malate; Diacetyl; (R)-Acetoin; Crotonoyl-CoA; 4-Hydroxybutanoic acid; (R)-3-Hydroxybutanoate; (S)-3-Hydroxybutanoyl-CoA; Maleic acid; Butanal; (S)-Acetoin; Propan-2-ol; Vinylacetyl-CoA; Glutaconyl-1-CoA; Butanoylphosphate; 2-Hydroxyglutarate; (R,R)-Butane-2,3-diol; (S,S)-Butane-2,3-diol; 2-Hydroxyglutaryl-CoA; (R)-3-Hydroxybutanoyl-CoA; (R)-3-((R)-3-Hydroxybutanoyloxy)butanoate; (S)-2-Acetolactate; 1-Butanol; Poly-beta-hydroxybutyrate; 3-Butynoate; 3-Butyn-1-al; 3-Butyn-1-ol; 4-Hydroxybutyryl-CoA; Methyl acetate; meso-2,3-Butanediol; Propane; Butane

Related pathways
* Glycolysis / Gluconeogenesis; Citrate cycle (TCA cycle); Alanine, aspartate and glutamate metabolism; Arginine and proline metabolism; Pyruvate metabolism; Vitamin B6 metabolism
